Organism: Oryza brachyantha
Source: MapMan bin assignment (PLAZA 5.0)

Subgroup 1 (4):
- LOC102712824 (UDP-glycosyltransferase CGT-like)
- OB06G20190
- LOC102713645 (UDP-glycosyltransferase CGT-like)
- OB06G20180

MapMan bin: Protein modification > glycosylation > C-linked glycosylation
Identifier: 18.1.3
Parent bin: Protein modification > glycosylation
Child terms with annotated genes: Protein modification > glycosylation > C-linked glycosylation > C-glucosyltransferase (CGT) (4)
